Pyrimidine degradation in Ketogulonicigenium vulgare Y25

Genome GCF_000164885.1 (Alphaproteobacteria); 6 of 7 orthologous groups present.

- SsuD, Pyrimidine monooxygenase RutA (COG2141; EC 1.14.99.46): EIO_RS04905 (WP_013383804.1, 329 aa), EIO_RS06225 (WP_013384061.1, 433 aa), EIO_RS07750 (WP_013384360.1, 342 aa), EIO_RS08425 (WP_013384492.1, 339 aa), EIO_RS08940 (WP_013384596.1, 362 aa), EIO_RS08965 (WP_217621097.1, 491 aa), EIO_RS09605 (WP_013384722.1, 317 aa), EIO_RS11545 (WP_202944639.1, 262 aa), EIO_RS12890 (WP_013385339.1, 342 aa), EIO_RS13205 (WP_013385400.1, 429 aa), EIO_RS14550 (WP_013368473.1, 439 aa), EIO_RS15975 (WP_236953183.1, 346 aa)
  (1) uracil + FMNH2 + NADH + O2 = (Z)-3-ureidoacrylate + FMN + NAD(+) + H2O + H(+). (2) thymine + FMNH2 + NADH + O2 = (Z)-2-methylureidoacrylate + FMN + NAD(+) + H2O + H(+)
- PncA, Ureidoacrylate amidohydrolase (COG1335; EC 3.5.1.110): EIO_RS09495 (WP_014537831.1, 220 aa), EIO_RS11550 (WP_013385079.1, 245 aa), EIO_RS13295 (WP_013385417.1, 179 aa), EIO_RS14080 (WP_013385573.1, 206 aa)
  (1) (Z)-3-ureidoacrylate + H2O + H(+) = (Z)-3-aminoacrylate + NH4(+) + CO2. (2) (Z)-2-methylureidoacrylate + H2O + H(+) = (Z)-2-methylaminoacrylate + NH4(+) + CO2
- RidA, Enamine deaminase RidA (COG0251; EC 3.5.99.10): EIO_RS01450 (WP_013383125.1, 118 aa), EIO_RS02435 (WP_162467599.1, 152 aa), EIO_RS03280 (WP_013383485.1, 114 aa), EIO_RS05115 (WP_013383847.1, 128 aa), EIO_RS07890 (WP_013384390.1, 116 aa), EIO_RS10215 (WP_013384818.1, 128 aa), EIO_RS11555 (WP_013385080.1, 129 aa), EIO_RS14530 (WP_013368469.1, 161 aa), EIO_RS15175 (WP_013368599.1, 122 aa), EIO_RS15180 (WP_013368600.1, 125 aa)
  (1) 2-iminobutanoate + H2O = 2-oxobutanoate + NH4(+). (2) 2-iminopropanoate + H2O = pyruvate + NH4(+)
- NfnB, Malonic semialdehyde reductase (COG0778; EC 1.1.1.298): EIO_RS00630 (WP_013382970.1, 190 aa), EIO_RS01135 (WP_013383069.1, 189 aa), EIO_RS07365 (WP_013384285.1, 273 aa)
  3-hydroxypropanoate + NADP(+) = 3-oxopropanoate + NADPH + H(+)
- YdfG, 3-hydroxy acid dehydrogenase (COG4221; 1.1.1.298;EC 1.1.1.381): EIO_RS09205 (WP_013384648.1, 257 aa)
  3-hydroxypropanoate + NADP(+) = 3-oxopropanoate + NADPH + H(+); L-allo-threonine + NADP(+) = aminoacetone + CO2 + NADPH
- RutF, NADH-flavin reductase (COG1853; EC 1.5.1.42): EIO_RS01610 (WP_013383156.1, 204 aa), EIO_RS08920 (WP_013384592.1, 167 aa), EIO_RS12370 (WP_013385236.1, 392 aa)
  FMNH2 + NAD(+) = FMN + NADH + 2 H(+)
Not found in this genome: UraA (COG2233)
